Organism: Spirodela polyrhiza
Source: MapMan bin assignment (MapMan store resource 545)

Regulatory protein (1):
spipo29g0004800

Regulatory protein (1):
spipo24g0003700

Regulatory protein (1):
spipo4g0097400

MapMan bin: Cytoskeleton organisation > microfilament network > actin organisation
Identifier: 20.2.3
Parent bin: Cytoskeleton organisation > microfilament network
Child terms with annotated genes: Cytoskeleton organisation > microfilament network > actin organisation > regulatory protein (SCAB) (1); Cytoskeleton organisation > microfilament network > actin organisation > regulatory protein (CAP1) (1); Cytoskeleton organisation > microfilament network > actin organisation > regulatory protein (WALLIN) (1)
